Organism: Vireo altiloquus. Proteins placed by automatic annotation (unreviewed entries).

Sub-pathway: IMP from hypoxanthine
Step 1 of 1: hypoxanthine phosphoribosyltransferase (EC 2.4.2.8). Genes: Hprt1_1 (VIRALT_R00096, A0A7K5LJX3)
  GMP + diphosphate = guanine + 5-phospho-alpha-D-ribose 1-diphosphate [RHEA:25424]
  IMP + diphosphate = hypoxanthine + 5-phospho-alpha-D-ribose 1-diphosphate [RHEA:17973]

Not placed at a step:
Other members. Genes: Ampd3 (VIRALT_R05823, A0A7K5LL96), Ampd2_0 (VIRALT_R05926, A0A7K5LQ38)

Pathway: IMP biosynthesis via salvage pathway (purine metabolism) in Vireo altiloquus.
